Organism: Leptospira borgpetersenii serovar Hardjo-bovis str. JB197. Proteins placed by automatic annotation (unreviewed entries).

Sub-pathway: (S)-dihydroorotate from bicarbonate
Step 1 of 3: carbamoyl-phosphate synthase (glutamine-hydrolyzing) (EC 6.3.5.5); carbamoyl-phosphate synthase (ammonia) (EC 6.3.4.16). Genes: carB (LBJ_0774, Q04UH7)
  hydrogencarbonate + L-glutamine + 2 ATP + H2O = carbamoyl phosphate + L-glutamate + 2 ADP + phosphate + 2 H(+) [RHEA:18633]
  hydrogencarbonate + NH4(+) + 2 ATP = carbamoyl phosphate + 2 ADP + phosphate + 2 H(+) [RHEA:18029]

Sub-pathway: orotate from (S)-dihydroorotate (quinone route)
Step 1 of 1: dihydroorotate dehydrogenase (quinone) (EC 1.3.5.2). Genes: pyrD (LBJ_2928, Q04P45)
  (S)-dihydroorotate + a quinone = orotate + a quinol [RHEA:30187]

Pathway: UMP biosynthesis via de novo pathway (pyrimidine metabolism) in Leptospira borgpetersenii serovar Hardjo-bovis str. JB197.
